Organism: Populus trichocarpa
Source: MapMan bin assignment (PLAZA 5.0)

Genes assigned to this bin (1):
- LOC7470678 (uncharacterized protein At4g33100)

MapMan bin: Lipid metabolism > glycerolipid biosynthesis > phosphatidylethanolamine > mitochondrial phosphatidylserine decarboxylation pathway > phosphatidylserine-transfer-dependent route > UPS2-Mdm35 phospholipid transfer complex > component Mdm35
Identifier: 5.2.4.3.1.1.2
Parent bin: Lipid metabolism > glycerolipid biosynthesis > phosphatidylethanolamine > mitochondrial phosphatidylserine decarboxylation pathway > phosphatidylserine-transfer-dependent route > UPS2-Mdm35 phospholipid transfer complex
